Pathway: beta-Alanine metabolism - Sporomusa termitida
KEGG pathway sted00410
Organism: Sporomusa termitida (Prokaryotes > Bacteria > other Bacillota > Sporomusa)
The steps and any description are KEGG's general ones. This genome's genes are matched to them by orthology.
Class: Metabolism > Metabolism of other amino acids

Reactions
- Propanoyl-CoA <=> Propenoyl-CoA. Electron-transferring flavoprotein + Propanoyl-CoA <=> Reduced electron-transferring flavoprotein + Propenoyl-CoA (R04432, EC 1.3.8.1). Catalysed by butyryl-CoA dehydrogenase: SPTER_02660, acdA_3 (SPTER_16130), acdA_5 (SPTER_32500), SPTER_47310.
- beta-Alanine <=> 3-Oxopropanoate. beta-Alanine + 2-Oxoglutarate <=> 3-Oxopropanoate + L-Glutamate (R00908, EC 2.6.1.19). Catalysed by 4-aminobutyrate aminotransferase / (S)-3-amino-2-methylpropionate transaminase / 5-aminovalerate transaminase: davT (SPTER_01270).
- beta-Alanine => Pantothenate. ATP + (R)-Pantoate + beta-Alanine <=> AMP + Diphosphate + Pantothenate (R02473, EC 6.3.2.1). Catalysed by pantoate--beta-alanine ligase: panC (SPTER_39310).
- L-Aspartate => beta-Alanine. L-Aspartate <=> beta-Alanine + CO2 (R00489, EC 4.1.1.11). Catalysed by aspartate 1-decarboxylase: panD (SPTER_39300).
- 5,6-Dihydrouracil <=> 3-Ureidopropionate. 5,6-Dihydrouracil + H2O <=> 3-Ureidopropionate (R02269, EC 3.5.2.2). Catalysed by dihydropyrimidinase: SPTER_36150.
